Clusters of the STRING functional association network
Organism: Oryza sativa Japonica Group

Mixed, incl. ATP:ADP antiporter activity, and CemA family: A0A0P0V881, A0A0P0XAM8, A0A0P0XY18, ARE1, Q0D477_ORYSJ, Q0JD56_ORYSJ, Q0JFW9_ORYSJ, Q2QYN3_ORYSJ, Q6ZG90_ORYSJ, Q941T0_ORYSJ
Mixed, incl. CemA family, and ADP/ATP carrier protein, bacterial type: A0A0P0XAM8, ARE1, Q0JFW9_ORYSJ, Q2QYN3_ORYSJ, Q941T0_ORYSJ
Mixed, incl. Calmodulin binding protein-like, N-terminal domain, and Negative regulation of organ growth: A0A0P0VZX9, A0A0P0XHK4, A0A0P0XIY3, A0A0P0XYP5, A0A0P0Y678, A0A0P0YBV0, SAUR39, Q0IZG2_ORYSJ, Q5Z7T1_ORYSJ, Q652G4_ORYSJ, Q6F389_ORYSJ, Q6H664_ORYSJ, Q6ZJ50_ORYSJ, cap2, Q84ZE8_ORYSJ, Q8LQ87_ORYSJ, CML1, Q943R3_ORYSJ
Mixed, incl. Calmodulin binding protein-like, N-terminal domain, and Response to anoxia: A0A0P0VZX9, A0A0P0XHK4, A0A0P0XIY3, A0A0P0XYP5, A0A0P0Y678, A0A0P0YBV0, Q652G4_ORYSJ, cap2, Q84ZE8_ORYSJ, Q8LQ87_ORYSJ, CML1, Q943R3_ORYSJ
Mixed, incl. Calmodulin binding protein-like, N-terminal domain, and Lipase 3 N-terminal region: A0A0P0VZX9, A0A0P0XIY3, A0A0P0YBV0, Q652G4_ORYSJ, Q84ZE8_ORYSJ, CML1, Q943R3_ORYSJ
Mixed, incl. Response to anoxia, and Basic helix-loop-helix leucine zipper transcription factor: A0A0P0XHK4, A0A0P0XYP5, A0A0P0Y678, cap2, Q8LQ87_ORYSJ
Mixed, incl. Negative regulation of organ growth, and Auxin responsive protein: SAUR39, Q0IZG2_ORYSJ, Q5Z7T1_ORYSJ, Q6F389_ORYSJ, Q6H664_ORYSJ, Q6ZJ50_ORYSJ
Mixed, incl. Serine incorporator/TMS membrane protein, and Lipid binding protein BPI/LBP: A0A0N7KF86, A0A0P0WA98, A0A0P0WVS5, A0A0P0XN92, B9G8A2_ORYSJ, Q0JBW5_ORYSJ, Q2R1L5_ORYSJ, Q2R940_ORYSJ, Q5N7L8_ORYSJ, Q5VR48_ORYSJ, Q6AUD1_ORYSJ, Q6K688_ORYSJ, C3H29_ORYSJ, Q7XST7_ORYSJ, Q84SS3_ORYSJ
Mixed, incl. Lipid binding protein BPI/LBP, and LIM-domain binding protein: A0A0P0WA98, A0A0P0WVS5, A0A0P0XN92, B9G8A2_ORYSJ, Q2R1L5_ORYSJ, Q2R940_ORYSJ, Q6K688_ORYSJ, Q7XST7_ORYSJ
Serine incorporator (Serinc), and Protein of unknown function DUF1442: A0A0N7KF86, Q0JBW5_ORYSJ, Q5N7L8_ORYSJ, Q5VR48_ORYSJ, Q6AUD1_ORYSJ, Q84SS3_ORYSJ
Mixed, incl. Bax inhibitor 1-related, and Ubiquitin specific protease, conserved site: A0A0N7KEG9, A0A0N7KG20, A0A0N7KNP9, A0A0N7KPZ9, A0A0P0WLB5, A0A0P0WT89, A0A0P0WVJ4, A0A0P0X7Y7, A0A0P0X860, A0A0P0XPE6, A0A0P0XS17, B7F8Y2_ORYSJ, B7F9F6_ORYSJ, B9EYW8_ORYSJ, C7J4Y8_ORYSJ, GLUB4, Q0DGV1_ORYSJ, MTP6, Q0DYH3_ORYSJ, ASP1, Q0J5U6_ORYSJ, Q0JJI1_ORYSJ, Q10SC2_ORYSJ, Q2QQW1_ORYSJ, Q2QUH9_ORYSJ, Q2QYQ0_ORYSJ, Q2R1A5_ORYSJ, Q2R230_ORYSJ, OsJ_34213, IMCEL2, IMCEL1, Q5ZDT0_ORYSJ, Q651A5_ORYSJ, MUB2, Q67UZ7_ORYSJ, Q69IM7_ORYSJ, Q69SJ2_ORYSJ, Q6ATX8_ORYSJ, FACE1, Q6F386_ORYSJ, Q6F387_ORYSJ, Q6K8Z3_ORYSJ, IMCE, Q6YTI5_ORYSJ, Q6Z754_ORYSJ, MUB3, Q6ZEY6_ORYSJ, Q6ZEY7_ORYSJ, Q6ZJC2_ORYSJ, MUB1, Q7F7M1_ORYSJ, EXPB9, Q7XIH2_ORYSJ, Q7XRD3_ORYSJ, ICMT, Q94DI2_ORYSJ
Mixed, incl. Bax inhibitor 1-related, and Ubiquitin specific protease, conserved site: A0A0N7KEG9, A0A0N7KG20, A0A0N7KPZ9, A0A0P0WLB5, A0A0P0WT89, A0A0P0WVJ4, A0A0P0XPE6, A0A0P0XS17, B7F8Y2_ORYSJ, B7F9F6_ORYSJ, Q0DGV1_ORYSJ, MTP6, Q0DYH3_ORYSJ, Q0J5U6_ORYSJ, Q0JJI1_ORYSJ, Q10SC2_ORYSJ, Q2QQW1_ORYSJ, Q2QUH9_ORYSJ, Q2QYQ0_ORYSJ, Q2R1A5_ORYSJ, Q2R230_ORYSJ, OsJ_34213, IMCEL2, IMCEL1, Q651A5_ORYSJ, MUB2, Q67UZ7_ORYSJ, Q69IM7_ORYSJ, Q69SJ2_ORYSJ, Q6ATX8_ORYSJ, FACE1, Q6F386_ORYSJ, Q6F387_ORYSJ, Q6K8Z3_ORYSJ, IMCE, Q6YTI5_ORYSJ, Q6Z754_ORYSJ, MUB3, Q6ZEY6_ORYSJ, Q6ZEY7_ORYSJ, Q6ZJC2_ORYSJ, MUB1, EXPB9, Q7XRD3_ORYSJ, ICMT, Q94DI2_ORYSJ
Mixed, incl. Bax inhibitor 1-related, and Peptidase M48: A0A0N7KEG9, A0A0N7KG20, A0A0N7KPZ9, A0A0P0WLB5, A0A0P0XS17, B7F8Y2_ORYSJ, B7F9F6_ORYSJ, Q0J5U6_ORYSJ, Q0JJI1_ORYSJ, Q2QQW1_ORYSJ, Q2QYQ0_ORYSJ, Q2R1A5_ORYSJ, Q2R230_ORYSJ, OsJ_34213, IMCEL2, IMCEL1, Q651A5_ORYSJ, MUB2, Q67UZ7_ORYSJ, Q69IM7_ORYSJ, Q69SJ2_ORYSJ, Q6ATX8_ORYSJ, FACE1, Q6F386_ORYSJ, Q6F387_ORYSJ, IMCE, Q6YTI5_ORYSJ, Q6Z754_ORYSJ, MUB3, Q6ZEY6_ORYSJ, Q6ZEY7_ORYSJ, MUB1, EXPB9, Q7XRD3_ORYSJ, ICMT, Q94DI2_ORYSJ
Mixed, incl. Bax inhibitor 1-related, and Peptidase M48: A0A0N7KEG9, A0A0N7KG20, A0A0N7KPZ9, A0A0P0WLB5, B7F8Y2_ORYSJ, B7F9F6_ORYSJ, Q0JJI1_ORYSJ, Q2QYQ0_ORYSJ, Q2R1A5_ORYSJ, Q2R230_ORYSJ, OsJ_34213, IMCEL2, IMCEL1, Q651A5_ORYSJ, Q67UZ7_ORYSJ, Q69IM7_ORYSJ, Q69SJ2_ORYSJ, Q6ATX8_ORYSJ, FACE1, Q6F386_ORYSJ, Q6F387_ORYSJ, IMCE, Q6YTI5_ORYSJ, Q6Z754_ORYSJ, Q6ZEY6_ORYSJ, Q6ZEY7_ORYSJ, EXPB9, Q7XRD3_ORYSJ, ICMT, Q94DI2_ORYSJ
Mixed, incl. Bax inhibitor 1-related, and Uncharacterised protein family UPF0220: A0A0N7KEG9, A0A0N7KPZ9, B7F8Y2_ORYSJ, B7F9F6_ORYSJ, Q2QYQ0_ORYSJ, Q2R1A5_ORYSJ, Q2R230_ORYSJ, OsJ_34213, Q651A5_ORYSJ, Q67UZ7_ORYSJ, Q69SJ2_ORYSJ, Q6ATX8_ORYSJ, Q6F386_ORYSJ, Q6F387_ORYSJ, Q6YTI5_ORYSJ, Q6ZEY7_ORYSJ, EXPB9
Bax inhibitor 1-related, and DNA alkylation: B7F8Y2_ORYSJ, B7F9F6_ORYSJ, Q2QYQ0_ORYSJ, Q2R1A5_ORYSJ, Q2R230_ORYSJ, OsJ_34213, Q651A5_ORYSJ, Q6ATX8_ORYSJ, Q6F386_ORYSJ, Q6F387_ORYSJ, EXPB9
Bax inhibitor 1-related, and DNA alkylation: B7F8Y2_ORYSJ, B7F9F6_ORYSJ, Q2QYQ0_ORYSJ, Q2R230_ORYSJ, Q6F386_ORYSJ, EXPB9
Uncharacterised protein family UPF0220, and Vps55/LEPROT: A0A0N7KEG9, A0A0N7KPZ9, Q67UZ7_ORYSJ, Q69SJ2_ORYSJ, Q6YTI5_ORYSJ
Mixed, incl. Prenylcysteine methylesterase activity, and Peptidase family M48: A0A0N7KG20, A0A0P0WLB5, Q0JJI1_ORYSJ, IMCEL2, IMCEL1, Q69IM7_ORYSJ, FACE1, IMCE, Q6Z754_ORYSJ, ICMT
Protein farnesylation, and Peptidase family M48: A0A0N7KG20, A0A0P0WLB5, Q0JJI1_ORYSJ, Q69IM7_ORYSJ, FACE1
Membrane-anchored ubiquitin-fold protein, and Response to UV-C: A0A0P0XS17, Q0J5U6_ORYSJ, Q2QQW1_ORYSJ, MUB3, MUB1
Ubiquitin specific protease, conserved site, and Manganese:proton antiporter activity: A0A0P0WT89, A0A0P0WVJ4, A0A0P0XPE6, Q0DGV1_ORYSJ, MTP6, Q0DYH3_ORYSJ, Q10SC2_ORYSJ, Q2QUH9_ORYSJ, Q6K8Z3_ORYSJ, Q6ZJC2_ORYSJ
Mixed, incl. MYND finger, and Ubiquitin carboxyl-terminal hydrolase: A0A0P0WVJ4, Q0DYH3_ORYSJ, Q10SC2_ORYSJ, Q2QUH9_ORYSJ, Q6ZJC2_ORYSJ
Mixed, incl. Manganese:proton antiporter activity, and Transcription factor EnY2 superfamily: A0A0P0WT89, A0A0P0XPE6, Q0DGV1_ORYSJ, MTP6, Q6K8Z3_ORYSJ
Mixed, incl. Peptidase M16, middle/third domain, and 11-S seed storage protein, conserved site: A0A0N7KNP9, A0A0P0X7Y7, A0A0P0X860, B9EYW8_ORYSJ, C7J4Y8_ORYSJ, GLUB4, ASP1, Q5ZDT0_ORYSJ, Q7F7M1_ORYSJ, Q7XIH2_ORYSJ
Mixed, incl. Peptidase M16, middle/third domain, and Aspartyl protease: B9EYW8_ORYSJ, ASP1, Q5ZDT0_ORYSJ, Q7F7M1_ORYSJ, Q7XIH2_ORYSJ
Mixed, incl. Protein of unknown function DUF620, and Nickel insertion: A0A0N7KRS2, A0A0P0WG47, A0A0P0WTV3, A0A0P0Y7M9, ABCG53, Q0DJM6_ORYSJ, Q0DUU3_ORYSJ, UREF, Q0INJ5_ORYSJ, Q0ITU3_ORYSJ, Q0IZP8_ORYSJ, Q0J9G2_ORYSJ, Q10NJ9_ORYSJ, Q53LG8_ORYSJ, AT4, Q5VPG4_ORYSJ, Q5Z8L3_ORYSJ, Q658C8_ORYSJ, Q67U55_ORYSJ, Q69SU1_ORYSJ, UREG, Q6EPV6_ORYSJ, Q6L5C0_ORYSJ, Q6YUB7_ORYSJ, Q6ZJ66_ORYSJ, Q6ZLH4_ORYSJ, Q7X7S7_ORYSJ, Q7XBV4_ORYSJ, Q94J37_ORYSJ, 134P10.10
Mixed, incl. Nickel insertion, and Receptor-like cytosolic serine/threonine-protein kinase RBK1/2/STUNTED: A0A0P0WG47, A0A0P0WTV3, ABCG53, UREF, Q0INJ5_ORYSJ, Q0IZP8_ORYSJ, Q0J9G2_ORYSJ, Q5VPG4_ORYSJ, Q5Z8L3_ORYSJ, Q658C8_ORYSJ, UREG, Q6EPV6_ORYSJ, Q6L5C0_ORYSJ, Q6ZLH4_ORYSJ, Q7XBV4_ORYSJ, Q94J37_ORYSJ, 134P10.10
Mixed, incl. Nickel insertion, and Mitochondrial glycoprotein: A0A0P0WTV3, ABCG53, UREF, Q0INJ5_ORYSJ, Q0IZP8_ORYSJ, Q5VPG4_ORYSJ, Q658C8_ORYSJ, UREG, Q6EPV6_ORYSJ, Q6L5C0_ORYSJ, Q7XBV4_ORYSJ, 134P10.10
Mixed, incl. Protein EXORDIUM-like, and Transmembrane receptor protein tyrosine kinase activity: Q5VPG4_ORYSJ, Q658C8_ORYSJ, Q6L5C0_ORYSJ, Q7XBV4_ORYSJ, 134P10.10
ADCK2-like dom, and Receptor-like cytosolic serine/threonine-protein kinase RBK1/2/STUNTED: A0A0P0WG47, Q0J9G2_ORYSJ, Q5Z8L3_ORYSJ, Q6ZLH4_ORYSJ, Q94J37_ORYSJ
Mixed, incl. Protein of unknown function DUF620, and Family of unknown function (DUF716): A0A0N7KRS2, A0A0P0Y7M9, Q0DJM6_ORYSJ, Q0DUU3_ORYSJ, Q0ITU3_ORYSJ, Q10NJ9_ORYSJ, Q53LG8_ORYSJ, Q67U55_ORYSJ, Q69SU1_ORYSJ, Q6YUB7_ORYSJ, Q6ZJ66_ORYSJ, Q7X7S7_ORYSJ
Protein of unknown function DUF620, and Regulation of cyclase activity: A0A0N7KRS2, A0A0P0Y7M9, Q0DJM6_ORYSJ, Q0DUU3_ORYSJ, Q0ITU3_ORYSJ, Q69SU1_ORYSJ
Family of unknown function (DUF716) , and Microtubule associated protein (MAP65/ASE1 family): Q53LG8_ORYSJ, Q67U55_ORYSJ, Q6YUB7_ORYSJ, Q6ZJ66_ORYSJ, Q7X7S7_ORYSJ
Mixed, incl. Tub family, and LysM and putative peptidoglycan-binding domain-containing protein 1-4: A0A0P0VRY4, A0A0P0VY81, A0A0P0W5F4, A0A0P0X1M6, A0A0P0X3M3, A0A0P0XCK5, A0A0P0XEL2, A0A0P0Y0E4, B9FAT1_ORYSJ, B9G000_ORYSJ, Q0D9N1_ORYSJ, TULP6, TULP14, Q2R2Z8_ORYSJ, TULP1, Q60EZ1_ORYSJ, Q653F8_ORYSJ, Q653X4_ORYSJ, TULP10, TULP9, Q6AV45_ORYSJ, TULP4, Q6Z1G9_ORYSJ, Q6Z392_ORYSJ, Q7XD97_ORYSJ, Q84JG9_ORYSJ, Q851T1_ORYSJ, TULP11, TULP3, prx128
Mixed, incl. Tub family, and LysM and putative peptidoglycan-binding domain-containing protein 1-4: A0A0P0VRY4, A0A0P0VY81, A0A0P0W5F4, A0A0P0X1M6, A0A0P0XCK5, Q0D9N1_ORYSJ, TULP6, TULP14, Q2R2Z8_ORYSJ, TULP1, Q60EZ1_ORYSJ, TULP9, TULP4, Q6Z392_ORYSJ, Q7XD97_ORYSJ, Q851T1_ORYSJ, TULP11
Tub family, and LysM and putative peptidoglycan-binding domain-containing protein 1-4: A0A0P0VY81, TULP6, TULP14, Q2R2Z8_ORYSJ, TULP1, Q60EZ1_ORYSJ, TULP4, Q7XD97_ORYSJ, Q851T1_ORYSJ, TULP11
Tub family: TULP6, TULP14, TULP1, Q60EZ1_ORYSJ, TULP4
LysM and putative peptidoglycan-binding domain-containing protein 1-4, and Tubby, C-terminal, conserved site: A0A0P0VY81, Q2R2Z8_ORYSJ, Q7XD97_ORYSJ, Q851T1_ORYSJ, TULP11
LysM and putative peptidoglycan-binding domain-containing protein 1-4, and Apoptotic protease-activating factors, helical domain: A0A0P0W5F4, A0A0P0X1M6, A0A0P0XCK5, Q0D9N1_ORYSJ, Q6Z392_ORYSJ
